Pathway: Streptomycin biosynthesis - Thermodesulfobium acidiphilum
KEGG pathway taci00521
Organism: Thermodesulfobium acidiphilum (Prokaryotes > Bacteria > Thermodesulfobiota > Thermodesulfobium)
The steps and any description are KEGG's general ones. This genome's genes are matched to them by orthology.
Only part of this genome's gene assignments is listed here.
Class: Metabolism > Biosynthesis of other secondary metabolites

[dTDP-L-Rha biosynthesis, Glc-1P => dTDP-L-Rha (module M00793, complete in this genome)]
1. D-Glucose 1-phosphate => dTDP-glucose. dTTP + D-Glucose 1-phosphate <=> Diphosphate + dTDP-glucose (R02328, EC 2.7.7.24). Catalysed by glucose-1-phosphate thymidylyltransferase: TDSAC_0053.
2. dTDP-glucose => dTDP-4-oxo-6-deoxy-D-glucose. dTDP-glucose <=> dTDP-4-oxo-6-deoxy-D-glucose + H2O (R06513, EC 4.2.1.46). Catalysed by dTDP-glucose 4,6-dehydratase: TDSAC_0744.
3. dTDP-4-oxo-6-deoxy-D-glucose <=> dTDP-4-dehydro-beta-L-rhamnose (R06514, EC 5.1.3.13). Catalysed by dTDP-4-dehydrorhamnose 3,5-epimerase: TDSAC_0387, TDSAC_1161.
4. dTDP-4-dehydro-beta-L-rhamnose => dTDP-L-rhamnose. dTDP-L-rhamnose + NADP+ <=> dTDP-4-dehydro-beta-L-rhamnose + NADPH + H+ (R02777, EC 1.1.1.133). Catalysed by dTDP-4-dehydrorhamnose reductase: TDSAC_0054.

[Further reactions]
- D-Glucose 6-phosphate <=> 1D-myo-Inositol 3-phosphate (R07324, EC 5.5.1.4). Catalysed by myo-inositol-1-phosphate synthase: TDSAC_0549.
- 1D-myo-Inositol 3-phosphate => myo-Inositol. 1D-myo-Inositol 3-phosphate + H2O <=> myo-Inositol + Orthophosphate (R01187, EC 3.1.3.25). Catalysed by myo-inositol-1(or 4)-monophosphatase: TDSAC_0902.
- D-Glucose => D-Glucose 6-phosphate. ATP + D-Glucose <=> ADP + D-Glucose 6-phosphate (R00299, EC 2.7.1.2). Catalysed by glucokinase: TDSAC_1376.

[Modules complete in this genome]
- dTDP-L-Rha biosynthesis, Glc-1P => dTDP-L-Rha (M00793)
